EMBL GEMs Mesotoga prima MesG1 Ag 4 2: Amino Acid Metabolism
Organism: Mesotoga prima MesG1 Ag 4 2
3 reactions and 2 genes.
The model file names no subsystems; reactions are grouped by the subsystem or pathway that their identifiers have in BiGG, VMH, KEGG or MetaCyc, so a group may be only a fragment of its pathway.

1. Phenylacetate-CoA ligase (hydroxyphenylacetate) (PACCOAL2), EC 6.2.1.-
   ATP + Coenzyme A + 4-Hydroxyphenylacetate -> AMP + Diphosphate + 4 Hydroxyphenylacetyl CoA C29H42N7O18P3S  (cytosol)

2. Pyridoxal-5-phosphate synthase (PLPS)
   Glyceraldehyde 3-phosphate + L-Glutamine + Alpha-D-Ribose 5-phosphate -> L-Glutamate + H+ + 3 H2O + Phosphate + Pyridoxal 5'-phosphate  (cytosol)
   Genes: WP_014731935.1 and WP_014731936.1

3. Ornithine transacetylase (ORNTAC), EC 2.3.1.35
   N2-Acetyl-L-ornithine + L-Glutamate <-> N-Acetyl-L-glutamate + Ornithine  (cytosol)

Genes: WP_014731935.1, WP_014731936.1